AMP biosynthesis via salvage pathway in Marinomonas balearica

Class: Purine metabolism. Proteins placed by automatic annotation (unreviewed entries).

Sub-pathway: AMP from ADP
Step 1 of 1: adenylate kinase (EC 2.7.4.3). Genes: adk (DFP79_2940, A0A4R6M5L1)
  AMP + ATP = 2 ADP [RHEA:12973]

Sub-pathway: AMP from adenine
Step 1 of 1: adenine phosphoribosyltransferase (EC 2.4.2.7). Genes: apt (DFP79_2526, A0A4R6M5W6)
  AMP + diphosphate = 5-phospho-alpha-D-ribose 1-diphosphate + adenine [RHEA:16609]
